Organism: Intrasporangium calvum DSM 43043. Proteins placed by automatic annotation (unreviewed entries).

Member: phosphoenolpyruvate carboxykinase (GTP) (EC 4.1.1.32). Genes: pckG (Intca_0310, E6S7H0)
  oxaloacetate + GTP = phosphoenolpyruvate + GDP + CO2 [RHEA:10388]
Member: fructose-bisphosphatase (EC 3.1.3.11). Genes: Intca_2693 (E6S920)
  beta-D-fructose 1,6-bisphosphate + H2O = beta-D-fructose 6-phosphate + phosphate [RHEA:11064]
Member: pyruvate, water dikinase (EC 2.7.9.2). Genes: Intca_0159 (E6SFI2)
  pyruvate + ATP + H2O = phosphoenolpyruvate + AMP + phosphate + 2 H(+) [RHEA:11364]
Member: triose-phosphate isomerase (EC 5.3.1.1). Genes: tpiA (Intca_1686, E6S9K3)
  D-glyceraldehyde 3-phosphate = dihydroxyacetone phosphate [RHEA:18585]

Pathway: gluconeogenesis (carbohydrate biosynthesis) in Intrasporangium calvum DSM 43043.
